A KEGG organism pathway
Organism: Flavobacterium sangjuense (Prokaryotes > Bacteria > Bacteroidota > Flavobacterium)
The steps and any description are KEGG's general ones. This genome's genes are matched to them by orthology.

[Interactions and regulation (reference wiring, genes placed by orthology)]
Orthophosphate is linked to sasA_5/sasA_9 (relation type not given).
sasA_5/sasA_9 activates phoP by phosphorylation.
Potassium cation activates sasA_10.
sasA_10 activates kdpE by phosphorylation.
malT induces expression of malT.

[Genes]
sasA_5 (GS03_00897): Adaptive-response sensory-kinase SasA [K07636; EC 2.7.13.3]
sasA_9 (GS03_01921): Adaptive-response sensory-kinase SasA [K07636; EC 2.7.13.3]
phoP (GS03_00896): Alkaline phosphatase synthesis transcriptional regulatory protein PhoP [K07658]
sasA_10 (GS03_02060): Adaptive-response sensory-kinase SasA [K07646; EC 2.7.13.3]
kdpE (GS03_02059): Transcriptional regulatory protein KdpE [K07667]
ctaA (GS03_01517): Heme A synthase [K02259; EC 1.17.99.9]
dnaA (GS03_00034): Chromosomal replication initiator protein DnaA [K02313]
ddpX (GS03_01743): D-alanyl-D-alanine dipeptidase [K08641; EC 3.4.13.22]
sasA_3 (GS03_00358): Adaptive-response sensory-kinase SasA [K13532; EC 2.7.13.3]
malT (GS03_02237): HTH-type transcriptional regulator MalT [K11618]
glnII (GS03_01273): Glutamine synthetase [K01915; EC 6.3.1.2]
glnA (GS03_01274): Glutamine synthetase [K01915; EC 6.3.1.2]
phaA (GS03_01973): Acetyl-CoA acetyltransferase [K00626; EC 2.3.1.9]
dctA_1 (GS03_01577): C4-dicarboxylate transport protein [K11103]
rpoN (GS03_00860): RNA polymerase sigma-54 factor [K03092]
GS03_00677: hypothetical protein [K08738]
GS03_02456: hypothetical protein [K15862; EC 7.1.1.9]
GS03_02455: hypothetical protein [K00407]
petJ (GS03_02454): Cytochrome c6 [K00406]
GS03_00290: hypothetical protein [K12340]
GS03_00839: hypothetical protein [K12340]
GS03_01586: hypothetical protein [K12340]
GS03_01352: hypothetical protein [K01991]
GS03_01382: hypothetical protein [K01991]
yfkJ (GS03_00035): Low molecular weight protein-tyrosine-phosphatase YfkJ [K25307; EC 3.1.3.48]
GS03_01383: Putative tyrosine-protein kinase in cps region [K16692; EC 2.7.10.3]
GS03_01353: hypothetical protein [K16692; EC 2.7.10.3]
wbpI (GS03_00620): UDP-2,3-diacetamido-2,3-dideoxy-D-glucuronate 2-epimerase [K01791; EC 5.1.3.14]
pemA (GS03_02397): Pectinesterase A [K01051; EC 3.1.1.11]
GS03_01430: hypothetical protein [K07165]
GS03_02650: hypothetical protein [K07165]

Name of this pathway: Two-component system - Flavobacterium sangjuense
KEGG pathway fsn02020
Class: Environmental Information Processing > Signal transduction

Two-component signal transduction systems enable bacteria to sense, respond, and adapt to changes in their environment or in their intracellular state. Each two-component system consists of a sensor protein-histidine kinase (HK) and a response regulator (RR). In the prototypical two-component pathway, the sensor HK phosphorylates its own conserved His residue in response to a signal(s) in the environment. Subsequently, the phosphoryl group of HK is transferred onto a specific Asp residue on the RR. The activated RR can then effect changes in cellular physiology, often by regulating gene expression. Two-component pathways thus often enable cells to sense and respond to stimuli by inducing changes in transcription.
